Roseitalea-porphyridii (paromita98/RECONSTRUCTION-OF-GENOME-SCALE-METABOLIC-MODEL): ethanol degradation I
Organism: Roseitalea porphyridii
19 reactions and 2 genes.

1. Ethanol:NAD+ oxidoreductase, EC 1.1.1.1
   NAD + Ethanol <=> H+ + NADH + Acetaldehyde  (cytosol)
   Genes: NZ_CP036532_1_1157772_1158878

2. acetaldehyde:NAD+ oxidoreductase (CoA-acetylating), EC 1.2.1.10
   NAD + CoA + Acetaldehyde <=> H+ + NADH + Acetyl-CoA  (cytosol)

3. Glycerol:NAD+ oxidoreductase, EC 1.1.1.1
   NAD + Glycerol <=> H+ + NADH + D-Glyceraldehyde  (cytosol)
   Genes: NZ_CP036532_1_1157772_1158878

4. butanal:NAD+ oxidoreductase (CoA-acylating), EC 1.2.1.10
   NAD + CoA + Butanal <=> H+ + NADH + Butyryl-CoA  (cytosol)

5. Retinol:NAD+ oxidoreductase, EC 1.1.1.105
   NAD + Retinol <=> H+ + NADH + Retinal  (cytosol)
   Genes: NZ_CP036532_1_1157772_1158878 or NZ_CP036532_1_3197642_3196818

6. Propane-1,3-diol:NAD+ 1-oxidoreductase, EC 1.1.1.1
   H+ + NADH + Propanal <=> NAD + Optal  (cytosol)
   Genes: NZ_CP036532_1_1157772_1158878

7. Phenylethylalcohol:NAD+ oxidoreductase, EC 1.1.1.1
   NAD + 2-phenylethanol <=> H+ + NADH + alpha-Tolualdehyde  (cytosol)
   Genes: NZ_CP036532_1_1157772_1158878

8. 4-Hydroxyphenylethanol:NAD+ oxidoreductase, EC 1.1.1.1
   NAD + Tyrosol <=> H+ + NADH + 4-Hydroxyphenylacetaldehyde  (cytosol)
   Genes: NZ_CP036532_1_1157772_1158878

9. rxn03282, EC 1.1.1.1
   NAD + 5beta-Cholestane-3alpha,7alpha,26-triol <=> H+ + NADH + 3alpha,7alpha-Dihydroxy-5beta-cholestan-26-al  (cytosol)
   Genes: NZ_CP036532_1_1157772_1158878

10. 3,4-Dihydroxyphenylethyleneglycol:NAD+ oxidoreductase, EC 1.1.1.1
   NAD + 3,4-Dihydroxyphenylethyleneglycol <=> H+ + NADH + 3,4-Dihydroxymandelaldehyde  (cytosol)
   Genes: NZ_CP036532_1_1157772_1158878

11. 3-Methylbutanol:NAD(P) oxidoreductase, EC 1.1.1.1
   NAD + Isoamyl alcohol <=> H+ + NADH + 3-Methylbutanal  (cytosol)
   Genes: NZ_CP036532_1_1157772_1158878

12. 1-hydroxymethylnaphthalene:NAD+ oxidoreductase, EC 1.1.1.1
   NAD + 1-Naphthalenemethanol <=> H+ + NADH + 1-Naphthaldehyde  (cytosol)
   Genes: NZ_CP036532_1_1157772_1158878

13. (2-naphthyl)methanol:NAD+ oxidoreductase, EC 1.1.1.1
   NAD + (2-Naphthyl)methanol <=> H+ + NADH + 2-Naphthaldehyde  (cytosol)
   Genes: NZ_CP036532_1_1157772_1158878

14. Trichloroethanol:NAD+ oxidoreductase, EC 1.1.1.1
   H+ + NADH + Chloral hydrate => H2O + NAD + Trichloroethanol  (cytosol)
   Genes: NZ_CP036532_1_1157772_1158878

15. alcophosphamide:NAD+ oxidoreductase, EC 1.1.1.1
   H+ + NADH + Aldophosphamide <=> NAD + Alcophosphamide  (cytosol)
   Genes: NZ_CP036532_1_1157772_1158878

16. 2-phenyl-1,3-propanediol monocarbamate:NAD+ oxidoreductase, EC 1.1.1.1
   NAD + 2-Phenyl-1,3-propanediol monocarbamate <=> H+ + NADH + 3-Carbamoyl-2-phenylpropionaldehyde  (cytosol)
   Genes: NZ_CP036532_1_1157772_1158878

17. 4-hydroxy-5-phenyltetrahydro-1,3-oxazin-2-one:NAD+ oxidoreductase, EC 1.1.1.1
   NAD + 4-Hydroxy-5-phenyltetrahydro-1,3-oxazin-2-one <=> H+ + NADH + 5-Phenyl-1,3-oxazinane-2,4-dione  (cytosol)
   Genes: NZ_CP036532_1_1157772_1158878

18. trans-3-Chloro-2-propene-1-ol:NAD+ oxidoreductase, EC 1.1.1.1
   NAD + trans-3-Chloro-2-propene-1-ol <=> H+ + NADH + 3-Chloroallyl aldehyde  (cytosol)
   Genes: NZ_CP036532_1_1157772_1158878

19. cis-3-Chloro-2-propene-1-ol:NAD+ oxidoreductase, EC 1.1.1.1
   NAD + cis-3-Chloro-2-propene-1-ol <=> H+ + NADH + cis-3-Chloroallyl aldehyde  (cytosol)
   Genes: NZ_CP036532_1_1157772_1158878